Organism: Capsicum annuum
Source: MapMan bin assignment (PLAZA 5.0)

Citrate synthase (2):
CAN.G486.13 CAN.G1481.12

Aconitase (4):
CAN.G337.137, CAN.G1740.7, CAN.G80.45, CAN.G1740.6

Isocitrate lyase (1):
CAN.G921.14

Malate synthase (2):
CAN.G352.42, CAN.G352.43

Peroxisomal NAD-dependent malate dehydrogenase (2):
CAN.G504.66, CAN.G252.2

Acetate-malate shunt (2):
CAN.G197.11, CAN.G484.55

MapMan bin: Lipid metabolism > lipid degradation > fatty acid degradation > glyoxylate cycle
Identifier: 5.7.3.6
Parent bin: Lipid metabolism > lipid degradation > fatty acid degradation
Child terms with annotated genes: Lipid metabolism > lipid degradation > fatty acid degradation > glyoxylate cycle > citrate synthase (2); Lipid metabolism > lipid degradation > fatty acid degradation > glyoxylate cycle > aconitase (4); Lipid metabolism > lipid degradation > fatty acid degradation > glyoxylate cycle > isocitrate lyase (1); Lipid metabolism > lipid degradation > fatty acid degradation > glyoxylate cycle > malate synthase (2); Lipid metabolism > lipid degradation > fatty acid degradation > glyoxylate cycle > peroxisomal NAD-dependent malate dehydrogenase (2); Lipid metabolism > lipid degradation > fatty acid degradation > glyoxylate cycle > acetate-malate shunt (2)
